Organism: Homo sapiens

Predicted complexes listed under this subunit:
- CCDC6, [this subunit] [hu.MAP, hu.MAP2]

Subunit: PPP4R1